Organism: Amphritea balenae. Proteins placed by automatic annotation (unreviewed entries).

Sub-pathway: spermidine from putrescine
Step 1 of 1: spermidine synthase (EC 2.5.1.16). Genes: speE (EHS89_16425, A0A3P1SNE8)
  S-adenosyl 3-(methylsulfanyl)propylamine + putrescine = S-methyl-5'-thioadenosine + spermidine + H(+) [RHEA:12721]

Pathway: spermidine biosynthesis (amine and polyamine biosynthesis) in Amphritea balenae.
